A KEGG organism pathway
Organism: Mahella australiensis (Prokaryotes > Bacteria > Clostridia > Mahella)
Derived from the reference map by orthology, which does not show that the pathway is active here.

Reaction sequence 1 (genes listed for only part of it):
1. Pyruvate => (R)-2-Methylmalate. Reaction R07399. No gene is listed for this step.
2. (R)-2-Methylmalate <=> 2-Methylmaleate. (R)-2-Methylmalate <=> 2-Methylmaleate + H2O (R03896, EC 4.2.1.35). Catalysed by 3-isopropylmalate/(R)-2-methylmalate dehydratase large subunit: Mahau_2777; 3-isopropylmalate/(R)-2-methylmalate dehydratase small subunit: Mahau_2776.
3. 2-Methylmaleate <=> D-erythro-3-Methylmalate. 2-Methylmaleate + H2O <=> D-erythro-3-Methylmalate (R03898, EC 4.2.1.35). Catalysed by 3-isopropylmalate/(R)-2-methylmalate dehydratase large subunit: Mahau_2777; 3-isopropylmalate/(R)-2-methylmalate dehydratase small subunit: Mahau_2776.
4. D-erythro-3-Methylmalate <=> 2-Oxobutanoate. 2-Oxobutanoate + CO2 + NADH + H+ <=> D-erythro-3-Methylmalate + NAD+ (R00994, EC 1.1.1.85). Catalysed by 3-isopropylmalate dehydrogenase: Mahau_0148.

Further reactions:
- Pyruvate => (S)-2-Acetolactate. (S)-2-Acetolactate + CO2 <=> 2 Pyruvate (R00226, EC 2.2.1.6). Catalysed by acetolactate synthase I/II/III large subunit: Mahau_2274; acetolactate synthase I/III small subunit: Mahau_2781.

Name of this pathway: C5-Branched dibasic acid metabolism - Mahella australiensis
KEGG pathway mas00660
Class: Metabolism > Carbohydrate metabolism
